Pathway: Ubiquinone and other terpenoid-quinone biosynthesis - Arthrobacter sulfonylureivorans
KEGG pathway asuf00130
Organism: Arthrobacter sulfonylureivorans (Prokaryotes > Bacteria > Actinomycetota > Arthrobacter)
Genes are placed on KEGG's reference pathway by orthology. The organism may not use every step.
Class: Metabolism > Metabolism of cofactors and vitamins

[Menaquinone biosynthesis, chorismate (+ polyprenyl-PP) => menaquinol (module M00116, partly present)]
1) Chorismate <=> Isochorismate (R01717, EC 5.4.4.2). Catalysed by isochorismate synthase: MNQ99_04590.
2) Isochorismate => 2-Succinyl-5-enolpyruvyl-6-hydroxy-3-cyclohexene-1-carboxylate. Isochorismate + 2-Oxoglutarate <=> 2-Succinyl-5-enolpyruvyl-6-hydroxy-3-cyclohexene-1-carboxylate + CO2 (R08165, EC 2.2.1.9). Catalysed by 2-succinyl-5-enolpyruvyl-6-hydroxy-3-cyclohexene-1-carboxylate synthase: MNQ99_04570.
3) 2-Succinyl-5-enolpyruvyl-6-hydroxy-3-cyclohexene-1-carboxylate => (1R,6R)-6-Hydroxy-2-succinylcyclohexa-2,4-diene-1-carboxylate. Reaction R08166. No gene is listed for this step.
4) (1R,6R)-6-Hydroxy-2-succinylcyclohexa-2,4-diene-1-carboxylate => 2-Succinylbenzoate. 2-Succinylbenzoate + H2O <=> (1R,6R)-6-Hydroxy-2-succinylcyclohexa-2,4-diene-1-carboxylate (R04031, EC 4.2.1.113). Catalysed by o-succinylbenzoate synthase: MNQ99_04550.
5) 2-Succinylbenzoate => 2-Succinylbenzoyl-CoA. ATP + 2-Succinylbenzoate + CoA <=> AMP + Diphosphate + 2-Succinylbenzoyl-CoA (R04030, EC 6.2.1.26). Catalysed by o-succinylbenzoate---CoA ligase: MNQ99_04365.
6) 2-Succinylbenzoyl-CoA <=> 1,4-Dihydroxy-2-naphthoyl-CoA. 2-Succinylbenzoyl-CoA <=> 1,4-Dihydroxy-2-naphthoyl-CoA + H2O (R07263, EC 4.1.3.36). Catalysed by naphthoate synthase: MNQ99_04370.
7) 1,4-Dihydroxy-2-naphthoyl-CoA => 1,4-Dihydroxy-2-naphthoate. Reaction R07262. No gene is listed for this step.
8) 1,4-Dihydroxy-2-naphthoate + all-trans-Polyprenyl diphosphate => Demethylmenaquinol. all-trans-Polyprenyl diphosphate + 1,4-Dihydroxy-2-naphthoate <=> Demethylmenaquinol + Diphosphate + CO2 (R10757, EC 2.5.1.74). Catalysed by 1,4-dihydroxy-2-naphthoate polyprenyltransferase: MNQ99_04360.
9) Demethylmenaquinol => Menaquinol. Demethylmenaquinol + S-Adenosyl-L-methionine <=> Menaquinol + S-Adenosyl-L-homocysteine (R09736, EC 2.1.1.163). Catalysed by demethylmenaquinone methyltransferase / 2-methoxy-6-polyprenyl-1,4-benzoquinol methylase: MNQ99_04595.

[Further reactions]
  2-Methoxy-6-all-trans-polyprenyl-1,4-benzoquinol => 5-Methoxy-2-methyl-3-(all-trans-polyprenyl)benzene-1,4-diol. S-Adenosyl-L-methionine + 2-Methoxy-6-all-trans-polyprenyl-1,4-benzoquinol <=> S-Adenosyl-L-homocysteine + 5-Methoxy-2-methyl-3-(all-trans-polyprenyl)benzene-1,4-diol (R09737, EC 2.1.1.201). Catalysed by demethylmenaquinone methyltransferase / 2-methoxy-6-polyprenyl-1,4-benzoquinol methylase: MNQ99_04595.
  Phylloquinone => Phylloquinol. Phylloquinone + NADH + H+ <=> Phylloquinol + NAD+ (R03816, EC 1.6.5.2). Catalysed by NAD(P)H dehydrogenase (quinone): MNQ99_01995.
  Menaquinone => Menaquinol. Menaquinone + H+ + NADH <=> Menaquinol + NAD+ (R02964, EC 1.6.5.2). Catalysed by NAD(P)H dehydrogenase (quinone): MNQ99_01995.
  2-Polyprenyl-6-methoxy-1,4-benzoquinone + S-Adenosyl-L-methionine <=> 2-Polyprenyl-3-methyl-6-methoxy-1,4-benzoquinone + S-Adenosyl-L-homocysteine (R08774). Catalysed by demethylmenaquinone methyltransferase / 2-methoxy-6-polyprenyl-1,4-benzoquinol methylase: MNQ99_04595.
